Pathway: Bacterial chemotaxis - Rhodopirellula sp. P2
KEGG pathway rhoi02030
Organism: Rhodopirellula sp. P2 (Prokaryotes > Bacteria > Planctomycetota > Rhodopirellula)
Genes are placed on KEGG's reference pathway by orthology. The organism may not use every step.
Only part of this genome's gene assignments is listed here.
Class: Cellular Processes > Cell motility

Interactions and regulation (reference wiring, genes placed by orthology)
Key: -> activation, -| inhibition, => induced expression, =| repressed expression, --- binding, -+- dissociation, ..> indirect effect, -/- lost interaction, ... state change.
D-Ribose -> PSR62_08955 [rbsB]/PSR62_16100 [rbsB]

Genes
fliG (PSR62_12665): flagellar motor switch protein FliG [K02410]
fliM (PSR62_08930): flagellar motor switch protein FliM [K02416]
PSR62_08955: substrate-binding domain-containing protein [K10439]
PSR62_16100: D-ribose ABC transporter substrate-binding protein [K10439]
PSR62_01720: chemotaxis protein CheB [K13924; EC 2.1.1.80, 3.1.1.61]
PSR62_15180: PAS domain S-box protein [K13924; EC 2.1.1.80, 3.1.1.61]
